# Lactobacillus jensenii 188_Q1_1

Carbohydrate-active enzymes of this genome, by CAZy family (locus or protein name [GenBank protein]).
Taxonomy ID: 109790
Lineage: cellular organisms; Bacteria; Bacillati; Bacillota; Bacilli; Lactobacillales; Lactobacillaceae; Lactobacillus
Glycoside Hydrolases (GH) in 26 proteins; GlycosylTransferases (GT) in 22 proteins; Carbohydrate Esterases (CE) in 1 proteins; Carbohydrate-Binding Modules (CBM) in 2 proteins

GH1 (5): ABZT99_07880 [XCS36053.1]; ABZT99_04220 [XCS35379.1]; ABZT99_08605 (LacG) [XCS36192.1]; ABZT99_00205 [XCS36237.1]; ABZT99_03185 [XCS36765.1]
GH4 (1): ABZT99_03150 [XCS36758.1]
GH8 (1): ABZT99_05865 [XCS35678.1]
GH13 (4): ABZT99_04655 [XCS35460.1]; ABZT99_04865 (TreC) [XCS35495.1]; ABZT99_04630 [XCS35456.1]; ABZT99_02105 (GtfA) [XCS36570.1]
GH25 (2): ABZT99_01115 [XCS36412.1]; ABZT99_06675 [XCS35827.1]
GH31 (1): ABZT99_03205 [XCS36769.1]
GH32 (3): ABZT99_03880 [XCS36895.1]; ABZT99_07615 [XCS36003.1]; ABZT99_03570 [XCS36835.1]
GH65 (1): ABZT99_04640 [XCS36969.1]
GH73 (2): ABZT99_04810 [XCS35486.1]; ABZT99_02450 [XCS36637.1]
GH78 (1): ABZT99_07870 [XCS36051.1]
GH140 (1): ABZT99_07835 (fragment) [XCS36044.1]
GH170 (1): ABZT99_03010 [XCS36732.1]
GH185 (1): ABZT99_08590 [XCS36189.1]
GHnc (1): ABZT99_03735 [XCS36867.1]
GT2 (8): ABZT99_00380 [XCS36272.1]; ABZT99_05870 [XCS35679.1]; ABZT99_00360 [XCS36268.1]; ABZT99_07930 [XCS36063.1]; ABZT99_02505 [XCS36647.1]; ABZT99_03260 [XCS36962.1]; ABZT99_05680 [XCS35647.1]; ABZT99_06565 [XCS35805.1]
GT4 (5): ABZT99_01715 [XCS36525.1]; ABZT99_00365 [XCS36269.1]; ABZT99_01720 [XCS36526.1]; ABZT99_00385 [XCS36273.1]; ABZT99_02510 [XCS36648.1]
GT26 (1): ABZT99_02515 [XCS36649.1]
GT28 (1): ABZT99_00865 (MurG) [XCS36364.1]
GT32 (1): ABZT99_02500 [XCS36646.1]
GT51 (2): ABZT99_08295 [XCS36133.1]; ABZT99_01955 [XCS36543.1]
GT111 (1): ABZT99_00390 [XCS36989.1]
GT119 (2): ABZT99_01005 [XCS36392.1]; ABZT99_00730 [XCS36338.1]
GT127 (1): ABZT99_00375 [XCS36271.1]
CE9 (1): ABZT99_03200 (NagA) [XCS36768.1]
CBM34+GH13 (1): ABZT99_04635 [XCS35457.1]
CBM50 (1): ABZT99_00485 [XCS36289.1]